MDP0000537549 targets
Malus domestica, PlantRegMap

Method: promoter scan with the factor's binding motif, no further support

Genes with the motif in their promoter (1033):
MDP0000033458, MDP0000051968, MDP0000062148, MDP0000067701, MDP0000090107, MDP0000096208, MDP0000096349, MDP0000118804, MDP0000119345, MDP0000119452, MDP0000120046, MDP0000120214, MDP0000120243, MDP0000120987, MDP0000121035, MDP0000121763, MDP0000121783, MDP0000121903, MDP0000121919, MDP0000122176, MDP0000122340, MDP0000122451, MDP0000122634, MDP0000122792, MDP0000123910,
MDP0000124168, MDP0000124375, MDP0000124503, MDP0000124523, MDP0000124665, MDP0000124927, MDP0000125576, MDP0000125801, MDP0000125975, MDP0000126148, MDP0000127313, MDP0000127737, MDP0000127842, MDP0000128295, MDP0000128566, MDP0000128701, MDP0000128721, MDP0000128727, MDP0000129000, MDP0000129532, MDP0000129644, MDP0000129944, MDP0000130342, MDP0000130804, MDP0000131262,
MDP0000132530, MDP0000132535, MDP0000132623, MDP0000134168, MDP0000134280, MDP0000134685, MDP0000135204, MDP0000135230, MDP0000135510, MDP0000135587, MDP0000135784, MDP0000135947, MDP0000136433, MDP0000136520, MDP0000136717, MDP0000136718, MDP0000136742, MDP0000137167, MDP0000137593, MDP0000138163, MDP0000138634, MDP0000138851, MDP0000138852, MDP0000139143, MDP0000139186,
MDP0000139569, MDP0000139612, MDP0000140019, MDP0000140145, MDP0000140622, MDP0000140680, MDP0000140864, MDP0000141009, MDP0000141352, MDP0000141461, MDP0000141774, MDP0000141800, MDP0000143144, MDP0000143458, MDP0000143706, MDP0000143766, MDP0000143857, MDP0000144728, MDP0000146201, MDP0000146240, MDP0000146246, MDP0000146598, MDP0000146721, MDP0000146850, MDP0000147087,
MDP0000147160, MDP0000147260, MDP0000147382, MDP0000147804, MDP0000148551, MDP0000148586, MDP0000149342, MDP0000149801, MDP0000150261, MDP0000150340, MDP0000150650, MDP0000151331, MDP0000151492, MDP0000151522, MDP0000151748, MDP0000152142, MDP0000152369, MDP0000153032, MDP0000153151, MDP0000153426, MDP0000154069, MDP0000154158, MDP0000154247, MDP0000154393, MDP0000154838,
MDP0000155341, MDP0000155343, MDP0000156075, MDP0000156343, MDP0000156379, MDP0000156569, MDP0000156951, MDP0000157035, MDP0000157152, MDP0000157404, MDP0000157560, MDP0000157736, MDP0000157737, MDP0000157957, MDP0000158751, MDP0000158858, MDP0000159270, MDP0000159358, MDP0000159404, MDP0000160050, MDP0000160065, MDP0000160094, MDP0000160803, MDP0000160884, MDP0000161505,
MDP0000162143, MDP0000162244, MDP0000162515, MDP0000162533, MDP0000163052, MDP0000163088, MDP0000163205, MDP0000163669, MDP0000164046, MDP0000164131, MDP0000164259, MDP0000164557, MDP0000164633, MDP0000164956, MDP0000165348, MDP0000165473, MDP0000165528, MDP0000165793, MDP0000165845, MDP0000166644, MDP0000167066, MDP0000167199, MDP0000167291, MDP0000167408, MDP0000167486,
MDP0000167531, MDP0000167744, MDP0000167917, MDP0000168905, MDP0000168913, MDP0000169405, MDP0000169786, MDP0000170242, MDP0000170987, MDP0000171287, MDP0000171467, MDP0000171602, MDP0000173025, MDP0000173579, MDP0000173962, MDP0000174414, MDP0000174740, MDP0000175004, MDP0000175037, MDP0000175226, MDP0000175354, MDP0000175399, MDP0000175470, MDP0000175950, MDP0000177018,
MDP0000178233, MDP0000178251, MDP0000178363, MDP0000178683, MDP0000179099, MDP0000179247, MDP0000179374, MDP0000179620, MDP0000179838, MDP0000180046, MDP0000180148, MDP0000180401, MDP0000181565, MDP0000182172, MDP0000182715, MDP0000183304, MDP0000183688, MDP0000183745, MDP0000184361, MDP0000184696, MDP0000184940, MDP0000185031, MDP0000185501, MDP0000185720, MDP0000186097,
MDP0000186154, MDP0000186260, MDP0000186447, MDP0000186653, MDP0000187119, MDP0000187256, MDP0000187268, MDP0000187332, MDP0000187492, MDP0000187595, MDP0000188052, MDP0000188207, MDP0000189203, MDP0000189317, MDP0000189570, MDP0000190256, MDP0000190552, MDP0000190825, MDP0000191153, MDP0000192840, MDP0000193126, MDP0000193336, MDP0000193679, MDP0000193894, MDP0000194868,
MDP0000195378, MDP0000196157, MDP0000196287, MDP0000196399, MDP0000196662, MDP0000196740, MDP0000197117, MDP0000197200, MDP0000197521, MDP0000197725, MDP0000197826, MDP0000198047, MDP0000198973, MDP0000199343, MDP0000199358, MDP0000199436, MDP0000199437, MDP0000200292, MDP0000200564, MDP0000200586, MDP0000201183, MDP0000201256, MDP0000201700, MDP0000201872, MDP0000202700,
MDP0000203102, MDP0000203312, MDP0000203324, MDP0000204412, MDP0000205440, MDP0000205725, MDP0000205859, MDP0000206172, MDP0000206334, MDP0000206373, MDP0000206820, MDP0000206943, MDP0000207268, MDP0000207367, MDP0000207590, MDP0000207677, MDP0000207984, MDP0000208021, MDP0000208219, MDP0000208958, MDP0000209261, MDP0000209866, MDP0000209897, MDP0000210000, MDP0000210238,
MDP0000211709, MDP0000211804, MDP0000211943, MDP0000212032, MDP0000212188, MDP0000212560, MDP0000212581, MDP0000212712, MDP0000212753, MDP0000213002, MDP0000213233, MDP0000213236, MDP0000213277, MDP0000213335, MDP0000213592, MDP0000213797, MDP0000214579, MDP0000214672, MDP0000215106, MDP0000215235, MDP0000215424, MDP0000216296, MDP0000216518, MDP0000217355, MDP0000217678,
MDP0000217861, MDP0000218581, MDP0000218935, MDP0000219804, MDP0000220174, MDP0000220842, MDP0000220972, MDP0000220973, MDP0000221577, MDP0000222389, MDP0000222435, MDP0000222645, MDP0000222800, MDP0000222883, MDP0000222996, MDP0000223509, MDP0000223858, MDP0000224114, MDP0000224339, MDP0000225059, MDP0000225128, MDP0000225219, MDP0000225424, MDP0000225981, MDP0000226571,
MDP0000226719, MDP0000226787, MDP0000227098, MDP0000228385, MDP0000228573, MDP0000229093, MDP0000229862, MDP0000229895, MDP0000230836, MDP0000230902, MDP0000232225, MDP0000232524, MDP0000232688, MDP0000232908, MDP0000233072, MDP0000233123, MDP0000233325, MDP0000233616, MDP0000233923, MDP0000233946, MDP0000233982, MDP0000234114, MDP0000235112, MDP0000235176, MDP0000235586,
MDP0000236072, MDP0000236618, MDP0000237864, MDP0000238557, MDP0000238681, MDP0000238682, MDP0000238954, MDP0000240032, MDP0000240250, MDP0000240286, MDP0000240673, MDP0000241038, MDP0000241201, MDP0000241650, MDP0000241694, MDP0000242816, MDP0000242903, MDP0000242983, MDP0000243111, MDP0000243214, MDP0000243369, MDP0000243419, MDP0000243519, MDP0000243814, MDP0000244038,
MDP0000244872, MDP0000245282, MDP0000245969, MDP0000247004, MDP0000247372, MDP0000247533, MDP0000247586, MDP0000247672, MDP0000248108, MDP0000248203, MDP0000248766, MDP0000248977, MDP0000249404, MDP0000249947, MDP0000250399, MDP0000250455, MDP0000250798, MDP0000250972, MDP0000251524, MDP0000251669, MDP0000252045, MDP0000252327, MDP0000252423, MDP0000252564, MDP0000252637,
MDP0000252965, MDP0000252970, MDP0000253785, MDP0000253905, MDP0000253949, MDP0000254524, MDP0000254701, MDP0000255239, MDP0000255481, MDP0000255842, MDP0000255974, MDP0000256461, MDP0000256473, MDP0000256553, MDP0000256797, MDP0000258052, MDP0000258646, MDP0000258871, MDP0000258886, MDP0000259298, MDP0000259390, MDP0000259414, MDP0000259661, MDP0000260087, MDP0000260134,
MDP0000260399, MDP0000260476, MDP0000260865, MDP0000260928, MDP0000261720, MDP0000261819, MDP0000262032, MDP0000262462, MDP0000263453, MDP0000263654, MDP0000263712, MDP0000263713, MDP0000264393, MDP0000264635, MDP0000264701, MDP0000265637, MDP0000265687, MDP0000265917, MDP0000266097, MDP0000266629, MDP0000267249, MDP0000268496, MDP0000269053, MDP0000269104, MDP0000269188,
MDP0000269350, MDP0000269628, MDP0000270027, MDP0000270535, MDP0000270629, MDP0000270747, MDP0000270872, MDP0000271377, MDP0000272528, MDP0000272542, MDP0000273211, MDP0000273501, MDP0000273993, MDP0000274250, MDP0000275386, MDP0000275460, MDP0000275537, MDP0000276517, MDP0000276570, MDP0000276748, MDP0000276793, MDP0000277778, MDP0000278072, MDP0000278087, MDP0000278198,
MDP0000278764, MDP0000278996, MDP0000279233, MDP0000279332, MDP0000279483, MDP0000280042, MDP0000280623, MDP0000280688, MDP0000280945, MDP0000282084, MDP0000282364, MDP0000283465, MDP0000284136, MDP0000284507, MDP0000284819, MDP0000285151, MDP0000285533, MDP0000285709, MDP0000285782, MDP0000285821, MDP0000286205, MDP0000286444, MDP0000286818, MDP0000287512, MDP0000287899,
MDP0000288210, MDP0000288212, MDP0000288399, MDP0000288533, MDP0000288694, MDP0000288808, MDP0000289090, MDP0000289566, MDP0000289854, MDP0000291320, MDP0000292018, MDP0000292218, MDP0000293002, MDP0000293003, MDP0000293143, MDP0000293749, MDP0000294073, MDP0000294429, MDP0000294614, MDP0000294705, MDP0000294750, MDP0000295039, MDP0000295669, MDP0000295888, MDP0000296352,
MDP0000296364, MDP0000296673, MDP0000296744, MDP0000297112, MDP0000297215, MDP0000297225, MDP0000297361, MDP0000297880, MDP0000298698, MDP0000298711, MDP0000298759, MDP0000298967, MDP0000299209, MDP0000300098, MDP0000300190, MDP0000300462, MDP0000300924, MDP0000301118, MDP0000301199, MDP0000301675, MDP0000302250, MDP0000302833, MDP0000303511, MDP0000303802, MDP0000304326,
MDP0000305132, MDP0000306278, MDP0000306344, MDP0000306471, MDP0000306700, MDP0000306779, MDP0000307451, MDP0000307655, MDP0000307738, MDP0000308010, MDP0000308339, MDP0000309260, MDP0000309779, MDP0000309952, MDP0000310398, MDP0000310948, MDP0000312060, MDP0000312526, MDP0000312604, MDP0000313067, MDP0000313600, MDP0000314103, MDP0000315291, MDP0000315740, MDP0000315985,
MDP0000316310, MDP0000316360, MDP0000316612, MDP0000316680, MDP0000317988, MDP0000318027, MDP0000318056, MDP0000318212, MDP0000318279, MDP0000318352, MDP0000319266, MDP0000319557, MDP0000319994, MDP0000320052, MDP0000320667, MDP0000320823, MDP0000320884, MDP0000321110, MDP0000321336, MDP0000321344, MDP0000321353, MDP0000322515, MDP0000324107, MDP0000328025, MDP0000328318,
MDP0000328517, MDP0000329239, MDP0000333367, MDP0000336662, MDP0000345090, MDP0000346260, MDP0000346694, MDP0000346695, MDP0000348678, MDP0000348720, MDP0000349710, MDP0000350718, MDP0000353965, MDP0000354103, MDP0000354157, MDP0000354168, MDP0000354581, MDP0000355335, MDP0000355696, MDP0000357802, MDP0000358974, MDP0000359203, MDP0000359266, MDP0000359460, MDP0000359897,
MDP0000363738, MDP0000364491, MDP0000366530, MDP0000369466, MDP0000370184, MDP0000370880, MDP0000370911, MDP0000371401, MDP0000372674, MDP0000373054, MDP0000373196, MDP0000374738, MDP0000375492, MDP0000375867, MDP0000376799, MDP0000378551, MDP0000379003, MDP0000380543, MDP0000380592, MDP0000385731, MDP0000390657, MDP0000391678, MDP0000392360, MDP0000394968, MDP0000396714,
MDP0000396774, MDP0000397164, MDP0000401405, MDP0000402182, MDP0000402524, MDP0000402527, MDP0000409920, MDP0000411075, MDP0000411153, MDP0000411609, MDP0000412275, MDP0000422023, MDP0000424242, MDP0000427722, MDP0000429067, MDP0000431262, MDP0000431417, MDP0000431533, MDP0000433049, MDP0000433653, MDP0000439540, MDP0000440685, MDP0000442522, MDP0000442611, MDP0000443966,
MDP0000444229, MDP0000446003, MDP0000446872, MDP0000446928, MDP0000447920, MDP0000452677, MDP0000454710, MDP0000455844, MDP0000456841, MDP0000457509, MDP0000458118, MDP0000458912, MDP0000459816, MDP0000462801, MDP0000462997, MDP0000463638, MDP0000464529, MDP0000466284, MDP0000474856, MDP0000475741, MDP0000477297, MDP0000478654, MDP0000480440, MDP0000482861, MDP0000487042,
MDP0000487271, MDP0000489230, MDP0000490004, MDP0000490149, MDP0000491578, MDP0000492194, MDP0000492563, MDP0000492954, MDP0000494181, MDP0000494336, MDP0000498419, MDP0000499122, MDP0000503228, MDP0000503723, MDP0000505541, MDP0000508644, MDP0000511559, MDP0000512062, MDP0000513512, MDP0000514811, MDP0000515963, MDP0000517601, MDP0000520929, MDP0000521981, MDP0000523206,
MDP0000525417, MDP0000525995, MDP0000527649, MDP0000528081, MDP0000529897, MDP0000532177, MDP0000532698, MDP0000532750, MDP0000537914, MDP0000539433, MDP0000542815, MDP0000543721, MDP0000545036, MDP0000545323, MDP0000545839, MDP0000546593, MDP0000548191, MDP0000548511, MDP0000549129, MDP0000549780, MDP0000553887, MDP0000555616, MDP0000560252, MDP0000560305, MDP0000560696,
MDP0000566622, MDP0000568387, MDP0000573412, MDP0000573414, MDP0000573982, MDP0000576410, MDP0000577543, MDP0000579215, MDP0000579438, MDP0000582810, MDP0000583378, MDP0000584223, MDP0000586151, MDP0000590623, MDP0000592558, MDP0000592603, MDP0000593031, MDP0000595027, MDP0000595142, MDP0000595470, MDP0000595474, MDP0000596988, MDP0000600238, MDP0000600895, MDP0000603338,
MDP0000603396, MDP0000610902, MDP0000611440, MDP0000612491, MDP0000614197, MDP0000615656, MDP0000617309, MDP0000617604, MDP0000617956, MDP0000618172, MDP0000619700, MDP0000620970, MDP0000621152, MDP0000623330, MDP0000623378, MDP0000624350, MDP0000628996, MDP0000629914, MDP0000630763, MDP0000632432, MDP0000636541, MDP0000637610, MDP0000638667, MDP0000639989, MDP0000640508,
MDP0000641033, MDP0000642001, MDP0000642867, MDP0000644111, MDP0000645780, MDP0000645828, MDP0000645959, MDP0000646516, MDP0000647499, MDP0000650021, MDP0000654513, MDP0000656516, MDP0000661983, MDP0000663049, MDP0000665870, MDP0000667375, MDP0000668490, MDP0000670457, MDP0000670529, MDP0000672245, MDP0000673322, MDP0000681654, MDP0000682182, MDP0000682258, MDP0000682771,
MDP0000686419, MDP0000687106, MDP0000688011, MDP0000688187, MDP0000688645, MDP0000689317, MDP0000691114, MDP0000694240, MDP0000694944, MDP0000697327, MDP0000698693, MDP0000698897, MDP0000699025, MDP0000700880, MDP0000700887, MDP0000701112, MDP0000701649, MDP0000703851, MDP0000703981, MDP0000704020, MDP0000704349, MDP0000707786, MDP0000709153, MDP0000709980, MDP0000712928,
MDP0000713234, MDP0000716122, MDP0000716794, MDP0000718278, MDP0000722934, MDP0000724659, MDP0000725469, MDP0000726167, MDP0000726382, MDP0000726491, MDP0000727894, MDP0000729401, MDP0000732557, MDP0000736077, MDP0000736369, MDP0000737083, MDP0000737811, MDP0000738505, MDP0000739392, MDP0000739531, MDP0000742423, MDP0000743960, MDP0000744301, MDP0000745223, MDP0000749285,
MDP0000749925, MDP0000751123, MDP0000752918, MDP0000756723, MDP0000757569, MDP0000758211, MDP0000760394, MDP0000761756, MDP0000762517, MDP0000765061, MDP0000765829, MDP0000769716, MDP0000781028, MDP0000787040, MDP0000788492, MDP0000789873, MDP0000793247, MDP0000793769, MDP0000794149, MDP0000794663, MDP0000796276, MDP0000797914, MDP0000799400, MDP0000799886, MDP0000804078,
MDP0000804626, MDP0000805272, MDP0000806699, MDP0000808967, MDP0000809488, MDP0000811272, MDP0000813299, MDP0000815123, MDP0000816018, MDP0000817105, MDP0000817326, MDP0000821721, MDP0000822651, MDP0000823272, MDP0000823718, MDP0000824565, MDP0000826636, MDP0000826894, MDP0000827762, MDP0000828019, MDP0000828170, MDP0000828684, MDP0000831007, MDP0000832040, MDP0000834156,
MDP0000834216, MDP0000834306, MDP0000835812, MDP0000836903, MDP0000840369, MDP0000840515, MDP0000841671, MDP0000843888, MDP0000847090, MDP0000849815, MDP0000854242, MDP0000854250, MDP0000856732, MDP0000856856, MDP0000857520, MDP0000857732, MDP0000860593, MDP0000861174, MDP0000862649, MDP0000863648, MDP0000864100, MDP0000864546, MDP0000864726, MDP0000865560, MDP0000865562,
MDP0000866773, MDP0000871206, MDP0000871207, MDP0000871383, MDP0000871880, MDP0000873395, MDP0000873427, MDP0000873573, MDP0000874407, MDP0000885047, MDP0000885556, MDP0000885728, MDP0000885842, MDP0000886356, MDP0000889787, MDP0000890154, MDP0000891555, MDP0000891556, MDP0000895476, MDP0000895624, MDP0000895768, MDP0000896307, MDP0000896898, MDP0000903313, MDP0000903740,
MDP0000905763, MDP0000909472, MDP0000909590, MDP0000910996, MDP0000911626, MDP0000911731, MDP0000912144, MDP0000913089, MDP0000913358, MDP0000916179, MDP0000916623, MDP0000916669, MDP0000916748, MDP0000917709, MDP0000918125, MDP0000920171, MDP0000921005, MDP0000922427, MDP0000923102, MDP0000925092, MDP0000926254, MDP0000926379, MDP0000928700, MDP0000929983, MDP0000930064,
MDP0000931198, MDP0000931334, MDP0000933660, MDP0000936735, MDP0000941113, MDP0000941816, MDP0000946821, MDP0000951961
